Pathway: Inositol phosphate metabolism - Bradymonas sediminis
KEGG pathway bsed00562
Organism: Bradymonas sediminis (Prokaryotes > Bacteria > Deltaproteobacteria > Bradymonas)
Projected from a reference pathway through KEGG orthologs, so not all of it need apply to this organism.
Only part of this genome's gene assignments is listed here.
Class: Metabolism > Carbohydrate metabolism

Reactions:
* 1D-myo-Inositol 3-phosphate => myo-Inositol. 1D-myo-Inositol 3-phosphate + H2O <=> myo-Inositol + Orthophosphate (R01187, EC 3.1.3.25). Catalysed by myo-inositol-1(or 4)-monophosphatase: DN745_07250.
* Inositol 1-phosphate => myo-Inositol. Inositol 1-phosphate + H2O <=> myo-Inositol + Orthophosphate (R01185, EC 3.1.3.25). Catalysed by myo-inositol-1(or 4)-monophosphatase: DN745_07250.
* Glycerone phosphate => D-Glyceraldehyde 3-phosphate. D-Glyceraldehyde 3-phosphate <=> Glycerone phosphate (R01015, EC 5.3.1.1). Catalysed by triosephosphate isomerase (TIM): DN745_18795.
* 1D-myo-Inositol 3-phosphate => CDP-1L-myo-inositol. CTP + 1D-myo-Inositol 3-phosphate <=> Diphosphate + CDP-1L-myo-inositol (R09669, EC 2.7.7.74). Catalysed by 1L-myo-inositol 1-phosphate cytidylyltransferase: DN745_10835; 1L-myo-inositol 1-phosphate cytidylyltransferase / CDP-L-myo-inositol myo-inositolphosphotransferase: DN745_05540.
* CDP-1L-myo-inositol + 1D-myo-Inositol 3-phosphate => Bis(1L-myo-inositol)-3,1'-phosphate 1-phosphate. CDP-1L-myo-inositol + 1D-myo-Inositol 3-phosphate <=> CMP + Bis(1L-myo-inositol)-3,1'-phosphate 1-phosphate (R09670, EC 2.7.8.34). Catalysed by 1L-myo-inositol 1-phosphate cytidylyltransferase / CDP-L-myo-inositol myo-inositolphosphotransferase: DN745_05540.
* myo-Inositol 4-phosphate => myo-Inositol. myo-Inositol 4-phosphate + H2O <=> myo-Inositol + Orthophosphate (R01186, EC 3.1.3.25). Catalysed by myo-inositol-1(or 4)-monophosphatase: DN745_07250.
* D-Glucose 6-phosphate <=> 1D-myo-Inositol 3-phosphate (R07324, EC 5.5.1.4). Catalysed by myo-inositol-1-phosphate synthase: DN745_18300.
